A KEGG organism pathway
Organism: Prunus persica (peach) (Eukaryotes > Plants > Eudicots > Rose family)
Genes are placed on KEGG's reference pathway by orthology. The organism may not use every step.

Reaction sequence 1 (genes listed for only part of it)
(1) Keratan sulfate => (Gal)2 (GlcNAc)2 (S)3. Reaction R07805. No gene is listed for this step.
(2) (Gal)2 (GlcNAc)2 (S)3 => (Gal)2 (GlcNAc)2 (S)2. Reaction R07806. No gene is listed for this step.
(3) (Gal)2 (GlcNAc)2 (S)2 => (Gal)1 (GlcNAc)2 (S)2. G01977 + H2O <=> G13073 + D-Galactose (R07807, EC 3.2.1.23). Catalysed by beta-galactosidase: 18784064.
(4) (Gal)1 (GlcNAc)2 (S)2 => (Gal)1 (GlcNAc)2 (S)1. Reaction R07808. No gene is listed for this step.
(5) (Gal)1 (GlcNAc)2 (S)1 => (Gal)1 (GlcNAc)1 (S)1. G13074 + H2O <=> G01391 + N-Acetyl-D-glucosamine (R07809, EC 3.2.1.52). Catalysed by hexosaminidase: 18787548, 18786523.
Alternative to steps 4-5: (Gal)1 (GlcNAc)2 (S)2 => (Gal)1 (GlcNAc)1 (S)1. G13073 + H2O <=> G01391 + N-Acetyl-D-glucosamine 6-sulfate (R07810, EC 3.2.1.52). Catalysed by hexosaminidase: 18787548, 18786523.

Further reactions
Heparan sulfate <=> (GlcA)2 (GlcN)1 (GlcNAc)1 (LIdoA)1 (S)4. Heparan sulfate + H2O <=> Heparan sulfate + G13034 (R07811, EC 3.2.1.166). Catalysed by heparanase: 18771157, 18777307, 18777487, 18790621, 18789359.
(GlcA)2 (GlcN)1 (GlcNAc)1 (S)2 => (GlcA)2 (GlcNAc)2 (S)2. Acetyl-CoA + G13037 <=> CoA + G13038 (R07815, EC 2.3.1.78). Catalysed by heparan-alpha-glucosaminide N-acetyltransferase: 18768717, 18771614, 18775125, 18789137.
(GlcA)2 (GlcNAc)2 (S)2 => (GlcA)2 (GlcNAc)1 (S)2. G13038 + H2O <=> G13039 + N-Acetyl-D-glucosamine (R07816, EC 3.2.1.50). Catalysed by alpha-N-acetylglucosaminidase: 18786791, 18777733.

Name of this pathway: Glycosaminoglycan degradation - Prunus persica (peach)
KEGG pathway pper00531
Class: Metabolism > Glycan biosynthesis and metabolism
